Organism: Providencia rustigianii DSM 4541. Proteins placed by automatic annotation (unreviewed entries).

Member: glycerol-3-phosphate dehydrogenase [NAD(P)(+)] (EC 1.1.1.94); glycerol-3-phosphate dehydrogenase (NAD(+)) (EC 1.1.1.8). Genes: gpsA (PROVRUST_08209, D1P7I8)
  sn-glycerol 3-phosphate + NAD(+) = dihydroxyacetone phosphate + NADH + H(+) [RHEA:11092]
  sn-glycerol 3-phosphate + NADP(+) = dihydroxyacetone phosphate + NADPH + H(+) [RHEA:11096]

Pathway: glycerophospholipid metabolism (membrane lipid metabolism) in Providencia rustigianii DSM 4541.
